# Kat14
Organism: Rattus norvegicus (translated from human by orthology)
Identifier: D3ZSX8

Regulation collected from pathway and interaction resources:
Myc (Myc proto-oncogene protein) activates Kat14 [SPIKE; PMID 17093053]
Binding partners, no direction known: Mbip [HINT, HPRD, HuRI, IntAct, SPIKE; PMID 33961781, 16189514, 19060904, 32296183]; Trim27 [HuRI, IntAct; PMID 25416956, 32296183]